A KEGG organism pathway
Organism: Mycobacterium pseudoshottsii (Prokaryotes > Bacteria > Actinomycetota > Mycobacterium)
Genes are placed on KEGG's reference pathway by orthology. The organism may not use every step.

Reaction sequence 1
(1) Acetyl-CoA <=> Acetyl phosphate. Acetyl-CoA + Orthophosphate <=> CoA + Acetyl phosphate (R00230, EC 2.3.1.8). Catalysed by phosphate acetyltransferase: pta (MPSD_08250).
(2) Acetyl phosphate <=> Acetate. ATP + Acetate <=> ADP + Acetyl phosphate (R00315, EC 2.7.2.1). Catalysed by acetate kinase: ackA (MPSD_08260).

Reaction sequence 2 (genes listed for only part of it)
(1) Acetyl-CoA => Pyruvate. 2 Reduced ferredoxin + Acetyl-CoA + CO2 + 2 H+ <=> 2 Oxidized ferredoxin + Pyruvate + CoA (R01196, EC 1.2.7.1, 1.2.7.11). Catalysed by 2-oxoglutarate/2-oxoacid ferredoxin oxidoreductase subunit alpha: korA (MPSD_38590); 2-oxoglutarate/2-oxoacid ferredoxin oxidoreductase subunit beta: MPSD_38580; pyruvate-ferredoxin/flavodoxin oxidoreductase: nifJ-1 (MPSD_34840). Alternatively: Pyruvate + CoA + Oxidized flavodoxin <=> Acetyl-CoA + CO2 + Reduced flavodoxin (R10866, EC 1.2.8.1). Catalysed by pyruvate-ferredoxin/flavodoxin oxidoreductase: nifJ-1.
(2) Pyruvate => Phosphoenolpyruvate. ATP + Pyruvate + H2O <=> AMP + Phosphoenolpyruvate + Orthophosphate (R00199, EC 2.7.9.2). Catalysed by pyruvate, water dikinase: MPSD_34860. Alternatively: ATP + Pyruvate + Orthophosphate <=> AMP + Phosphoenolpyruvate + Diphosphate (R00206, EC 2.7.9.1). Catalysed by pyruvate, orthophosphate dikinase: ppdK (MPSD_44710).
(3) Phosphoenolpyruvate => Oxaloacetate. Orthophosphate + Oxaloacetate <=> H2O + Phosphoenolpyruvate + CO2 (R00345, EC 4.1.1.31). Catalysed by phosphoenolpyruvate carboxylase: ppc (MPSD_22760).
- Alternative to steps 2-3: Pyruvate => Oxaloacetate. ATP + Pyruvate + HCO3- <=> ADP + Orthophosphate + Oxaloacetate (R00344, EC 6.4.1.1). Catalysed by pyruvate carboxylase: pca (MPSD_40890).
(4) Oxaloacetate => (S)-Malate. (S)-Malate + NAD+ <=> Oxaloacetate + NADH + H+ (R00342, EC 1.1.1.37). Catalysed by malate dehydrogenase: mdh (MPSD_16650).
(5) (S)-Malate <=> Fumarate. (S)-Malate <=> Fumarate + H2O (R01082, EC 4.2.1.2). Catalysed by fumarate hydratase, class II: fumC (MPSD_45090).
(6) Fumarate <=> Succinate. Quinone + Succinate <=> Hydroquinone + Fumarate (R02164, EC 1.3.5.1). Catalysed by succinate dehydrogenase flavoprotein subunit: MPSD_06260, sdhA (MPSD_13710); succinate dehydrogenase iron-sulfur subunit: MPSD_06250, sdhB (MPSD_13700); succinate dehydrogenase cytochrome b subunit: MPSD_13730; succinate dehydrogenase membrane anchor subunit: sdhD (MPSD_13720).
(7) Succinate => Succinyl-CoA. ATP + Succinate + CoA <=> ADP + Orthophosphate + Succinyl-CoA (R00405, EC 6.2.1.5). Catalysed by succinyl-CoA synthetase alpha subunit: sucD (MPSD_47000); succinyl-CoA synthetase beta subunit: sucC (MPSD_47010).
(8) Succinyl-CoA => 2-Oxoglutarate. 2 Reduced ferredoxin + Succinyl-CoA + CO2 + 2 H+ <=> 2 Oxidized ferredoxin + 2-Oxoglutarate + CoA (R01197, EC 1.2.7.11, 1.2.7.3). Catalysed by 2-oxoglutarate/2-oxoacid ferredoxin oxidoreductase subunit alpha: korA; 2-oxoglutarate/2-oxoacid ferredoxin oxidoreductase subunit beta: MPSD_38580.
(9) 2-Oxoglutarate => Isocitrate. Isocitrate + NADP+ <=> 2-Oxoglutarate + CO2 + NADPH + H+ (R00267, EC 1.1.1.42). Catalysed by isocitrate dehydrogenase: icd2 (MPSD_01560).
(10) Isocitrate => cis-Aconitate. Isocitrate <=> cis-Aconitate + H2O (R01900, EC 4.2.1.3). Catalysed by aconitate hydratase A / 2-methylisocitrate dehydratase: acn (MPSD_23130).
(11) cis-Aconitate => Citrate. Citrate <=> cis-Aconitate + H2O (R01325, EC 4.2.1.3). Catalysed by aconitate hydratase A / 2-methylisocitrate dehydratase: acn.
(12) Citrate => (3S)-Citryl-CoA. Reaction R01322. No gene is listed for this step.
(13) (3S)-Citryl-CoA => Oxaloacetate + Acetyl-CoA. Reaction R00354. No gene is listed for this step.

Further reactions
- Acetyl-CoA => Malonyl-CoA. ATP + Acetyl-CoA + HCO3- <=> ADP + Orthophosphate + Malonyl-CoA (R00742, EC 6.4.1.2). Catalysed by acetyl-CoA carboxylase biotin carboxyl carrier protein: MPSD_15200.
- (S)-Methylmalonyl-CoA => (R)-Methylmalonyl-CoA. (R)-Methylmalonyl-CoA <=> (S)-Methylmalonyl-CoA (R02765, EC 5.1.99.1). Catalysed by methylmalonyl-CoA/ethylmalonyl-CoA epimerase: MPSD_18010.
- (R)-Methylmalonyl-CoA <=> Succinyl-CoA (R00833, EC 5.4.99.2). Catalysed by methylmalonyl-CoA mutase: mutA (MPSD_23350), MPSD_23360; methylmalonyl-CoA mutase, N-terminal domain: MPSD_49760; methylmalonyl-CoA mutase, C-terminal domain: MPSD_49750.
- 2-Methylfumaryl-CoA <=> 3-Methylfumaryl-CoA (R09283, EC 5.4.1.3). Catalysed by 2-methylfumaryl-CoA isomerase: MPSD_39900.
- Acetoacetyl-CoA => Acetyl-CoA. 2 Acetyl-CoA <=> CoA + Acetoacetyl-CoA (R00238, EC 2.3.1.9). Catalysed by acetyl-CoA C-acetyltransferase: fadA2 (MPSD_06190), ltp3 (MPSD_52060), fadA6 (MPSD_52450).
- 10-Formyltetrahydrofolate => 5,10-Methenyltetrahydrofolate. 5,10-Methenyltetrahydrofolate + H2O <=> 10-Formyltetrahydrofolate + H+ (R01655, EC 3.5.4.9). Catalysed by methylenetetrahydrofolate dehydrogenase (NADP+) / methenyltetrahydrofolate cyclohydrolase: folD (MPSD_13290).
- 5,10-Methenyltetrahydrofolate => 5,10-Methylenetetrahydrofolate. 5,10-Methylenetetrahydrofolate + NADP+ <=> 5,10-Methenyltetrahydrofolate + NADPH (R01220, EC 1.5.1.5). Catalysed by methylenetetrahydrofolate dehydrogenase (NADP+) / methenyltetrahydrofolate cyclohydrolase: folD.
- Acetate => Acetyl-CoA. ATP + Acetate + CoA <=> AMP + Diphosphate + Acetyl-CoA (R00235, EC 6.2.1.1). Catalysed by acetyl-CoA synthetase: acsA (MPSD_03170), MPSD_35640.

Name of this pathway: Carbon fixation pathways in prokaryotes - Mycobacterium pseudoshottsii
KEGG pathway mpse00720
Class: Metabolism > Energy metabolism

Modules complete in this genome
- Phosphate acetyltransferase-acetate kinase pathway, acetyl-CoA => acetate (M00579)
